One subsystem of 9785 (GEMsforTrophicLevels), a genome-scale metabolic model of Loxodonta africana: 552 reactions and 59 genes (part 3 of 3).

reaction | equation | compartment | EC | gene rule | PMID
conjugation of cyclosporine with sulphate for excretion in hepatocytes | PAPS + cyclosporine → H+ + PAP + cyclosporine-sulphate | cytosol | - | - | 8361996
efflux of cyclosporine-sulphate into bile | ATP [cytosol] + H2O [cytosol] + cyclosporine-sulphate [cytosol] → ADP [cytosol] + H+ [cytosol] + Pi [cytosol] + cyclosporine-sulphate [extracellular] | several | - | - | 8361996, 8595701, 3276417, 1788988
efflux of cyclosporine-sulphate into hepatic vein | cyclosporine-sulphate [cytosol] ⇌ cyclosporine-sulphate [extracellular] | several | - | - | 8361996, 8595701, 3276417, 1788988
sulphation of thiomethyl-acetaminophen conjugate in hepatocytes | PAPS + thiomethyl-conjugate-acetaminophen → H+ + PAP + sulphate-conjugate of thiomethyl-acetaminophen | cytosol | - | - | 1026559
efflux of sulphate-thiomethyl-acetaminophen conjugate into hepatic vein | ATP [cytosol] + H2O [cytosol] + sulphate-conjugate of thiomethyl-acetaminophen [cytosol] → ADP [cytosol] + H+ [cytosol] + Pi [cytosol] + sulphate-conjugate of thiomethyl-acetaminophen [extracellular] | several | - | - | 1026559, 11215692
sulphation of thiomethyl-sulphoxide-conjugate of acetaminophen in hepatocytes | PAPS + thiomethyl-sulphoxide-conjugate-acetaminophen → H+ + PAP + thiomethyl-sulphoxide-acetaminophen-sulphate | cytosol | - | - | 1026559
efflux of thiomethyl-sulphoxide-acetaminophen-sulphate into hepatic vein | ATP [cytosol] + H2O [cytosol] + thiomethyl-sulphoxide-acetaminophen-sulphate [cytosol] → ADP [cytosol] + H+ [cytosol] + Pi [cytosol] + thiomethyl-sulphoxide-acetaminophen-sulphate [extracellular] | several | - | - | 1026559, 11215692
7BHGLZitr | 7-beta-OH-gliclazide [endoplasmic reticulum] ⇌ 7-beta-OH-gliclazide [cytosol] | several | - | - | -
excretion of 7-beta-OH-gliclazide into bile | ATP [cytosol] + H2O [cytosol] + 7-beta-OH-gliclazide [cytosol] → ADP [cytosol] + H+ [cytosol] + Pi [cytosol] + 7-beta-OH-gliclazide [extracellular] | several | - | - | 1794262
excretion of 7-beta-OH-gliclazide into hepatic vein | 7-beta-OH-gliclazide [cytosol] ⇌ 7-beta-OH-gliclazide [extracellular] | several | - | - | 8825191
MHGLZitr | Methyl-hydroxy-gliclazide [endoplasmic reticulum] ⇌ Methyl-hydroxy-gliclazide [cytosol] | several | - | - | -
excretion of Methyl-hydroxy-gliclazide into bile | ATP [cytosol] + H2O [cytosol] + Methyl-hydroxy-gliclazide [cytosol] → ADP [cytosol] + H+ [cytosol] + Pi [cytosol] + Methyl-hydroxy-gliclazide [extracellular] | several | - | - | 1794262
excretion of Methyl-hydroxy-gliclazide into hepatic vein | Methyl-hydroxy-gliclazide [cytosol] ⇌ Methyl-hydroxy-gliclazide [extracellular] | several | - | - | 8825191
oxidation of tacrolimus in hepatocytes | H+ + NADPH + O2 + Tacrolimus → H2O + NADP+ + 12-HT or M-VI, 12-hydroxy tacrolimus | endoplasmic reticulum | 1.14.13.-, 1.14.14.1 | ENSLAFG00000025597 or LOC100677295 | 16501005, 12190331, 7536652, 1382896, 17965516
12HTACRitr | 12-HT or M-VI, 12-hydroxy tacrolimus [endoplasmic reticulum] ⇌ 12-HT or M-VI, 12-hydroxy tacrolimus [cytosol] | several | - | - | -
efflux of 12-hydroxy tacrolimus into intestinal lumen by ABC transporter | ATP [cytosol] + H2O [cytosol] + 12-HT or M-VI, 12-hydroxy tacrolimus [cytosol] → ADP [cytosol] + H+ [cytosol] + Pi [cytosol] + 12-HT or M-VI, 12-hydroxy tacrolimus [extracellular] | several | - | - | 12190331
exit of 12-hydroxy tacrolimus into portal blood | 12-HT or M-VI, 12-hydroxy tacrolimus [cytosol] ⇌ 12-HT or M-VI, 12-hydroxy tacrolimus [extracellular] | several | - | - | 12676880, 8732283
demethylation of 13-O-desmethyl-tacrolimus to 13,31-O-Didesmethyl-tacrolimus in hepatocytes | H+ + SAH + 13-O-desmethyl tacrolimus, 13-DMT or M-I → SAM + 13,31-O-Didesmethyl-tacrolimus | endoplasmic reticulum | - | - | 12190331, 7536652, 17965516
13HTACRitr | 13,31-O-Didesmethyl-tacrolimus [endoplasmic reticulum] ⇌ 13,31-O-Didesmethyl-tacrolimus [cytosol] | several | - | - | -
efflux of 13,31-O-Didesmethyl-tacrolimus into bile | ATP [cytosol] + H2O [cytosol] + 13,31-O-Didesmethyl-tacrolimus [cytosol] → ADP [cytosol] + H+ [cytosol] + Pi [cytosol] + 13,31-O-Didesmethyl-tacrolimus [extracellular] | several | - | - | 10348790, 17965516, 12190331, 7534100
exit of 13,31-O-Didesmethyl-tacrolimus into hepatic vein | 13,31-O-Didesmethyl-tacrolimus [cytosol] → 13,31-O-Didesmethyl-tacrolimus [extracellular] | several | - | - | 10348790, 17965516, 12190331, 7534100
demethylation of 31-O-desmethyl-tacrolimus to 13,31-O-Didesmethyl-tacrolimus in hepatocytes | H+ + SAH + 31-DMT or M-II, 31-O-desmethyl tacrolimus → SAM + 13,31-O-Didesmethyl-tacrolimus | endoplasmic reticulum | - | - | 12190331, 7536652, 17965516
demthylation of tacrolimus to 13-O-desmethyl tacrolimus in hepatocytes | H+ + SAH + Tacrolimus → SAM + 13-O-desmethyl tacrolimus, 13-DMT or M-I | endoplasmic reticulum | - | - | 16501005, 12190331, 7536652, 1382896
demthylation of 13-O-desmethyl tacrolimus to 13,15-O-didesmethyl tacrolimus in hepatocytes | H+ + SAH + 13-O-desmethyl tacrolimus, 13-DMT or M-I → SAM + 13,15-O-didesmethyl tacrolimus | endoplasmic reticulum | - | - | 16501005, 12190331, 7536652, 1382896
1513TACRitr | 13,15-O-didesmethyl tacrolimus [endoplasmic reticulum] ⇌ 13,15-O-didesmethyl tacrolimus [cytosol] | several | - | - | -
efflux of 13,15-O-didesmethyl tacrolimus into intestinal lumen by ABC transporter | ATP [cytosol] + H2O [cytosol] + 13,15-O-didesmethyl tacrolimus [cytosol] → ADP [cytosol] + H+ [cytosol] + Pi [cytosol] + 13,15-O-didesmethyl tacrolimus [extracellular] | several | - | - | 12190331
exit of 13,15-O-didesmethyl tacrolimus into portal blood | 13,15-O-didesmethyl tacrolimus [cytosol] ⇌ 13,15-O-didesmethyl tacrolimus [extracellular] | several | - | - | 12676880, 8732283
13DMTitr | 13-O-desmethyl tacrolimus, 13-DMT or M-I [endoplasmic reticulum] ⇌ 13-O-desmethyl tacrolimus, 13-DMT or M-I [cytosol] | several | - | - | -
efflux of 13-O-desmethyl tacrolimus into intestinal lumen by ABC transporter | ATP [cytosol] + H2O [cytosol] + 13-O-desmethyl tacrolimus, 13-DMT or M-I [cytosol] → ADP [cytosol] + H+ [cytosol] + Pi [cytosol] + 13-O-desmethyl tacrolimus, 13-DMT or M-I [extracellular] | several | - | - | 12190331
exit of 13-O-desmethyl tacrolimus into portal blood | 13-O-desmethyl tacrolimus, 13-DMT or M-I [cytosol] ⇌ 13-O-desmethyl tacrolimus, 13-DMT or M-I [extracellular] | several | - | - | 12676880, 8732283
oxidation of 4-OH-midazolam to 1,4-Dihydroxy-midazolam in hepatocytes | H+ + NADPH + O2 + 4-OH-midazolam → H2O + NADP+ + 1,4-Dihydroxy-midazolam | endoplasmic reticulum | 1.14.13.-, 1.14.14.1 | ENSLAFG00000025597 or LOC100677295 | 8689807, 3196361, 8185679, 18256203, 17635335
14HMDZitr | 1,4-Dihydroxy-midazolam [endoplasmic reticulum] ⇌ 1,4-Dihydroxy-midazolam [cytosol] | several | - | - | -
efflux of 1,4-Dihydroxy-midazolam into hepatic vein | 1,4-Dihydroxy-midazolam [cytosol] ⇌ 1,4-Dihydroxy-midazolam [extracellular] | several | - | - | 18256203, 7199324
oxidation of 1-OH-midazolam to 1,4-Dihydroxy-midazolam in hepatocytes | H+ + NADPH + O2 + 1'-OH-midazolam → H2O + NADP+ + 1,4-Dihydroxy-midazolam | endoplasmic reticulum | 1.14.13.-, 1.14.14.1 | ENSLAFG00000025597 or LOC100677295 | 8689807, 3196361, 8185679, 18256203, 17635335
demthylation of 15-O-desmethyl tacrolimus to 13,15-O-didesmethyl tacrolimus in hepatocytes | H+ + SAH + 15-DMT or M-III, 15-O-desmethyl tacrolimus → SAM + 13,15-O-didesmethyl tacrolimus | endoplasmic reticulum | - | - | 12190331, 7536652, 17965516
demethylation of 15-O-desmethyl tacrolimus to 15, 31-O-Didesmethyl-tacrolimus in hepatocytes | H+ + SAH + 15-DMT or M-III, 15-O-desmethyl tacrolimus → SAM + 15,31-O-Didesmethyl-tacrolimus | endoplasmic reticulum | - | - | 12190331, 7536652, 17965516
1531TACRitr | 15,31-O-Didesmethyl-tacrolimus [endoplasmic reticulum] ⇌ 15,31-O-Didesmethyl-tacrolimus [cytosol] | several | - | - | -
efflux of 15, 31-O-Didesmethyl-tacrolimus into bile | ATP [cytosol] + H2O [cytosol] + 15,31-O-Didesmethyl-tacrolimus [cytosol] → ADP [cytosol] + H+ [cytosol] + Pi [cytosol] + 15,31-O-Didesmethyl-tacrolimus [extracellular] | several | - | - | 10348790, 17965516, 12190331, 7534100
exit of 15, 31-O-Didesmethyl-tacrolimus into hepatic vein | 15,31-O-Didesmethyl-tacrolimus [cytosol] → 15,31-O-Didesmethyl-tacrolimus [extracellular] | several | - | - | 10348790, 17965516, 12190331, 7534100
demethylation of 31-O-desmethyl tacrolimus to 15, 31-O-Didesmethyl-tacrolimus in hepatocytes | H+ + SAH + 31-DMT or M-II, 31-O-desmethyl tacrolimus → SAM + 15,31-O-Didesmethyl-tacrolimus | endoplasmic reticulum | - | - | 12190331, 7536652, 17965516
demethylation of tacrolimus to 15-O-desmethyl tacrolimus in hepatocytes | H+ + SAH + Tacrolimus → SAM + 15-DMT or M-III, 15-O-desmethyl tacrolimus | endoplasmic reticulum | - | - | 16501005, 12190331, 7536652, 1382896
15DMTitr | 15-DMT or M-III, 15-O-desmethyl tacrolimus [endoplasmic reticulum] ⇌ 15-DMT or M-III, 15-O-desmethyl tacrolimus [cytosol] | several | - | - | -
efflux of 15-O-desmethyl tacrolimus into intestinal lumen by ABC transporter | ATP [cytosol] + H2O [cytosol] + 15-DMT or M-III, 15-O-desmethyl tacrolimus [cytosol] → ADP [cytosol] + H+ [cytosol] + Pi [cytosol] + 15-DMT or M-III, 15-O-desmethyl tacrolimus [extracellular] | several | - | - | 12190331
exit of 15-O-desmethyl tacrolimus into portal blood | 15-DMT or M-III, 15-O-desmethyl tacrolimus [cytosol] ⇌ 15-DMT or M-III, 15-O-desmethyl tacrolimus [extracellular] | several | - | - | 12676880, 8732283
glucuronidation of 1-OH-midazolam in enterocytes | UDP-glucuronate + 1'-OH-midazolam → H+ + UDP + 1'-OH-midazolam-glucuronide | endoplasmic reticulum | - | ENSLAFG00000026824 or ENSLAFG00000028113 or ENSLAFG00000028119 or ENSLAFG00000028960 or ENSLAFG00000030781 or ENSLAFG00000031087 | 17998299
oxidation of midazolam to 1-OH-midazolam in hepatocytes | H+ + NADPH + O2 + Midazolam → H2O + NADP+ + 1'-OH-midazolam | endoplasmic reticulum | 1.14.13.-, 1.14.14.1 | ENSLAFG00000025597 or LOC100677295 | 8689807, 3196361, 8185679, 18256203, 17635335
1OHMDZitr | 1'-OH-midazolam [endoplasmic reticulum] ⇌ 1'-OH-midazolam [cytosol] | several | - | - | -
efflux of 1-OH-midazolam into portal blood | 1'-OH-midazolam [cytosol] ⇌ 1'-OH-midazolam [extracellular] | several | - | - | 17498391
demethylation of tacrolimus to 31-O-desmethyl tacrolimus in hepatocytes | H+ + SAH + Tacrolimus → SAM + 31-DMT or M-II, 31-O-desmethyl tacrolimus | endoplasmic reticulum | - | - | 16501005, 12190331, 7536652, 1382896
31DMTitr | 31-DMT or M-II, 31-O-desmethyl tacrolimus [endoplasmic reticulum] ⇌ 31-DMT or M-II, 31-O-desmethyl tacrolimus [cytosol] | several | - | - | -
efflux of 31-O-desmethyl tacrolimus into intestinal lumen by ABC transporter | ATP [cytosol] + H2O [cytosol] + 31-DMT or M-II, 31-O-desmethyl tacrolimus [cytosol] → ADP [cytosol] + H+ [cytosol] + Pi [cytosol] + 31-DMT or M-II, 31-O-desmethyl tacrolimus [extracellular] | several | - | - | 12190331
exit of 31-O-desmethyl tacrolimus into portal blood | 31-DMT or M-II, 31-O-desmethyl tacrolimus [cytosol] ⇌ 31-DMT or M-II, 31-O-desmethyl tacrolimus [extracellular] | several | - | - | 12676880, 8732283
conversion of 3-hydroxy-lovastatin lactone to acid form | H2O + 3''-hydroxy-lovastatin lactone form → H+ + 3''-hydroxy-lovastatin acid form | cytosol | 3.1.1.2 | PON3 | 1929403
release of 3-hydroxy-lovastatin acid form into bile | ATP [cytosol] + H2O [cytosol] + 3''-hydroxy-lovastatin acid form [cytosol] → ADP [cytosol] + H+ [cytosol] + Pi [cytosol] + 3''-hydroxy-lovastatin acid form [extracellular] | several | - | - | 1929403
oxidation of acetaminophen to 3-OH-acetaminophen in hepatocytes | H+ + NADPH + O2 + acetaminophen/paracetamol → H2O + NADP+ + 3-hydroxy-acetaminophen | endoplasmic reticulum | 1.14.13.- | ENSLAFG00000028408 or ENSLAFG00000030541 | 11095574
excretion of 4-beta-OH-gliclazide into bile | ATP [cytosol] + H2O [cytosol] + 4-beta-OH-gliclazide [cytosol] → ADP [cytosol] + H+ [cytosol] + Pi [cytosol] + 4-beta-OH-gliclazide [extracellular] | several | - | - | 1794262
excretion of 4-beta-OH-gliclazide into hepatic vein | 4-beta-OH-gliclazide [cytosol] ⇌ 4-beta-OH-gliclazide [extracellular] | several | - | - | 8825191
oxidation of gliclazide to 4-beta-OH-gliclazide in hepatocytes | H+ + NADPH + O2 + Gliclazide → H2O + NADP+ + 4-beta-OH-gliclazide | endoplasmic reticulum | - | - | 18204476, 1794262, 17517049, 8825191, 3984386
4BHGLZitr | 4-beta-OH-gliclazide [endoplasmic reticulum] ⇌ 4-beta-OH-gliclazide [cytosol] | several | - | - | -
efflux of 4-OH-midazolam-glucuronide into hepatic vein | 4-OH-midazolam-glucuronide [cytosol] ⇌ 4-OH-midazolam-glucuronide [extracellular] | several | - | - | 18256203, 7199324
glucuronidation of 4-OH-midazolam in enterocytes | UDP-glucuronate + 4-OH-midazolam → H+ + UDP + 4-OH-midazolam-glucuronide | endoplasmic reticulum | - | ENSLAFG00000026824 or ENSLAFG00000028113 or ENSLAFG00000028119 or ENSLAFG00000028960 or ENSLAFG00000030781 or ENSLAFG00000031087 | 8689807, 3196361, 8185679, 18256203, 17998299
4HMDGLUCitr | 4-OH-midazolam-glucuronide [endoplasmic reticulum] ⇌ 4-OH-midazolam-glucuronide [cytosol] | several | - | - | -
oxidation of midazolam to 4-OH-midazolam in hepatocytes | H+ + NADPH + O2 + Midazolam → H2O + NADP+ + 4-OH-midazolam | endoplasmic reticulum | 1.14.13.-, 1.14.14.1 | ENSLAFG00000025597 or LOC100677295 | 8689807, 3196361, 8185679, 18256203, 17635335
4OHMDZitr | 4-OH-midazolam [endoplasmic reticulum] ⇌ 4-OH-midazolam [cytosol] | several | - | - | -
efflux of 4-OH-midazolam into hepatic vein | 4-OH-midazolam [cytosol] ⇌ 4-OH-midazolam [extracellular] | several | - | - | 18256203, 7199324
excretion of 6-alpha-OH-gliclazide into bile | ATP [cytosol] + H2O [cytosol] + 6-alpha-OH-gliclazide [cytosol] → ADP [cytosol] + H+ [cytosol] + Pi [cytosol] + 6-alpha-OH-gliclazide [extracellular] | several | - | - | 1794262
excretion of 6-alpha-OH-gliclazide into hepatic vein | 6-alpha-OH-gliclazide [cytosol] ⇌ 6-alpha-OH-gliclazide [extracellular] | several | - | - | 8825191
oxidation of gliclazide to 6-alpha-OH-gliclazide in hepatocytes | H+ + NADPH + O2 + Gliclazide → H2O + NADP+ + 6-alpha-OH-gliclazide | endoplasmic reticulum | - | - | 18204476, 1794262, 17517049, 8825191, 3984386
6AHGLZitr | 6-alpha-OH-gliclazide [endoplasmic reticulum] ⇌ 6-alpha-OH-gliclazide [cytosol] | several | - | - | -
excretion of 6-beta-OH-gliclazide into bile | ATP [cytosol] + H2O [cytosol] + 6-beta-OH-gliclazide [cytosol] → ADP [cytosol] + H+ [cytosol] + Pi [cytosol] + 6-beta-OH-gliclazide [extracellular] | several | - | - | 1794262
excretion of 6-beta-OH-gliclazide into hepatic vein | 6-beta-OH-gliclazide [cytosol] ⇌ 6-beta-OH-gliclazide [extracellular] | several | - | - | 8825191
excretion of 6-beta-OH-gliclazide-glucuronide into bile | ATP [cytosol] + H2O [cytosol] + 6-beta-OH-gliclazide-glucuronide [cytosol] → ADP [cytosol] + H+ [cytosol] + Pi [cytosol] + 6-beta-OH-gliclazide-glucuronide [extracellular] | several | - | - | 1794262
excretion of 6-beta-OH-gliclazide-glucuronide into hepatic vein | 6-beta-OH-gliclazide-glucuronide [cytosol] ⇌ 6-beta-OH-gliclazide-glucuronide [extracellular] | several | - | - | 8825191
glucuronidation of 6-beta-OH-gliclazide-glucuronide in hepatocytes | UDP-glucuronate + 6-beta-OH-gliclazide → H+ + UDP + 6-beta-OH-gliclazide-glucuronide | endoplasmic reticulum | - | - | 3984386
6BHGLZGLCitr | 6-beta-OH-gliclazide-glucuronide [endoplasmic reticulum] ⇌ 6-beta-OH-gliclazide-glucuronide [cytosol] | several | - | - | -
oxidation of gliclazide to 6-beta-OH-gliclazide in hepatocytes | H+ + NADPH + O2 + Gliclazide → H2O + NADP+ + 6-beta-OH-gliclazide | endoplasmic reticulum | 1.14.13.-, 1.14.14.1 | ENSLAFG00000028823 or ENSLAFG00000030928 | 18204476, 1794262, 17517049, 8825191, 3984386
6BHGLZitr | 6-beta-OH-gliclazide [endoplasmic reticulum] ⇌ 6-beta-OH-gliclazide [cytosol] | several | - | - | -
excretion of 7-alpha-OH-gliclazide into bile | ATP [cytosol] + H2O [cytosol] + 7-alpha-OH-gliclazide [cytosol] → ADP [cytosol] + H+ [cytosol] + Pi [cytosol] + 7-alpha-OH-gliclazide [extracellular] | several | - | - | 1794262
excretion of 7-alpha-OH-gliclazide into hepatic vein | 7-alpha-OH-gliclazide [cytosol] ⇌ 7-alpha-OH-gliclazide [extracellular] | several | - | - | 8825191
oxidation of gliclazide to 7-alpha-OH-gliclazide in hepatocytes | H+ + NADPH + O2 + Gliclazide → H2O + NADP+ + 7-alpha-OH-gliclazide | endoplasmic reticulum | - | - | 18204476, 1794262, 17517049, 8825191, 3984386
7AHGLZitr | 7-alpha-OH-gliclazide [endoplasmic reticulum] ⇌ 7-alpha-OH-gliclazide [cytosol] | several | - | - | -
efflux of acetaminophen by P-gp from the enterocytes into lumen | ATP [cytosol] + H2O [cytosol] + acetaminophen/paracetamol [cytosol] → ADP [cytosol] + H+ [cytosol] + Pi [cytosol] + acetaminophen/paracetamol [extracellular] | several | 3.6.3.44 | ABCB1 | 16930294, 20955690
uptake of acetaminophen by enterocytes | acetaminophen/paracetamol [extracellular] ⇌ acetaminophen/paracetamol [cytosol] | several | - | - | 8165189, 34689
ACMPitr | acetaminophen/paracetamol [cytosol] ⇌ acetaminophen/paracetamol [endoplasmic reticulum] | several | - | - | -
glucuronidation of acetaminophen in hepatocytes | UDP-glucuronate + acetaminophen/paracetamol → H+ + UDP + Acetaminophen glucuronide | endoplasmic reticulum | 2.4.1.17 | ENSLAFG00000027547 or LOC100662603 or ENSLAFG00000030587 or ENSLAFG00000031114 or ENSLAFG00000031174 | 11714888, 11215692
ACMPGLUitr | Acetaminophen glucuronide [endoplasmic reticulum] ⇌ Acetaminophen glucuronide [cytosol] | several | - | - | -
efflux of acetaminophen-glucuronide-conjugate from enterocytes into portal blood | ATP [cytosol] + H2O [cytosol] + Acetaminophen glucuronide [cytosol] → ADP [cytosol] + H+ [cytosol] + Pi [cytosol] + Acetaminophen glucuronide [extracellular] | several | - | ABCC3 | -
uptake of acetaminophen-glucuronide-conjugate by the hepatocytes | ATP [cytosol] + H2O [cytosol] + Acetaminophen glucuronide [extracellular] → ADP [cytosol] + H+ [cytosol] + Pi [cytosol] + Acetaminophen glucuronide [cytosol] | several | - | ABCC3 | -
NAPQIhr | H+ + NADPH + O2 + acetaminophen/paracetamol → 2 H2O + NADP+ + NAPQI | endoplasmic reticulum | - | - | -
TMACMPhr | 5 H+ + 6 NADPH + O2 + SAM + NAPQI + PAPS → 5 H2O + 6 NADP+ + SAH + thiomethyl-conjugate-acetaminophen + PAP | endoplasmic reticulum | - | - | -
glucuronidation of thiomethyl-acetaminophen conjugate in hepatocytes | UDP-glucuronate + thiomethyl-conjugate-acetaminophen → H+ + UDP + glucuronide-thiomethyl-acetaminophen conjugate | endoplasmic reticulum | - | - | 1026559
formation of thiomethyl-sulphoxide-conjugate of acetaminophen in hepatocytes | H+ + NADPH + O2 + thiomethyl-conjugate-acetaminophen → H2O + NADP+ + thiomethyl-sulphoxide-conjugate-acetaminophen | endoplasmic reticulum | - | - | 11215692
glucuronidation of thiomethyl-sulphoxide-conjugate of acetaminophen in hepatocytes | UDP-glucuronate + thiomethyl-sulphoxide-conjugate-acetaminophen → H+ + UDP + thiomethyl-sulphoxide-acetaminophen-glucuronide | endoplasmic reticulum | - | - | 1026559
THSACMPitr | thiomethyl-sulphoxide-conjugate-acetaminophen [endoplasmic reticulum] ⇌ thiomethyl-sulphoxide-conjugate-acetaminophen [cytosol] | several | - | - | -
TMACMPitr | thiomethyl-conjugate-acetaminophen [endoplasmic reticulum] ⇌ thiomethyl-conjugate-acetaminophen [cytosol] | several | - | - | -
uptake of acetaminophen by the hepatocytes | ATP [cytosol] + H2O [cytosol] + acetaminophen/paracetamol [extracellular] → ADP [cytosol] + H+ [cytosol] + Pi [cytosol] + acetaminophen/paracetamol [cytosol] | several | - | ABCC3 | -
uptake of acetaminophen-glutathione-conjugate into the enterocytes | acetaminophen-glutathione-conjugate [extracellular] ⇌ acetaminophen-glutathione-conjugate [cytosol] | several | - | - | 533560
efflux of acetaminophen-glutathione-conjugate from enterocytes into portal blood | ATP [cytosol] + H2O [cytosol] + acetaminophen-glutathione-conjugate [cytosol] → ADP [cytosol] + H+ [cytosol] + Pi [cytosol] + acetaminophen-glutathione-conjugate [extracellular] | several | - | ABCC3 | -
uptake of acetaminophen-glutathione-conjugate by the hepatocytes | ATP [cytosol] + H2O [cytosol] + acetaminophen-glutathione-conjugate [extracellular] → ADP [cytosol] + H+ [cytosol] + Pi [cytosol] + acetaminophen-glutathione-conjugate [cytosol] | several | - | ABCC3 | -
ACMPGLUTitr | acetaminophen-glutathione-conjugate [cytosol] ⇌ acetaminophen-glutathione-conjugate [endoplasmic reticulum] | several | - | - | -
ACMPGLUTTRsc | acetaminophen-glutathione-conjugate → glutamate + cysteine-conjugate-acetaminophen + glycine | endoplasmic reticulum | - | - | -
CYSACMPitr | cysteine-conjugate-acetaminophen [endoplasmic reticulum] ⇌ cysteine-conjugate-acetaminophen [cytosol] | several | - | - | -
acetylation of cysteine-conjugate-acetaminophen in hepatocytes | acetyl-CoA + cysteine-conjugate-acetaminophen → CoA + H+ + acetaminophen-mercapturate-conjugate/N-acetyl-cysteine-acetaminophen | cytosol | - | - | 11215692
efflux of acetaminophen-mercapturate-conjugate from enterocytes into portal blood | ATP [cytosol] + H2O [cytosol] + acetaminophen-mercapturate-conjugate/N-acetyl-cysteine-acetaminophen [cytosol] → ADP [cytosol] + H+ [cytosol] + Pi [cytosol] + acetaminophen-mercapturate-conjugate/N-acetyl-cysteine-acetaminophen [extracellular] | several | - | ABCC3 | -
uptake of acetaminophen-mercapturate-conjugate by the hepatocytes | ATP [cytosol] + H2O [cytosol] + acetaminophen-mercapturate-conjugate/N-acetyl-cysteine-acetaminophen [extracellular] → ADP [cytosol] + H+ [cytosol] + Pi [cytosol] + acetaminophen-mercapturate-conjugate/N-acetyl-cysteine-acetaminophen [cytosol] | several | - | ABCC3 | -
efflux of cysteine-conjugate-acetaminophen into hepatic vein | ATP [cytosol] + H2O [cytosol] + cysteine-conjugate-acetaminophen [cytosol] → ADP [cytosol] + H+ [cytosol] + Pi [cytosol] + cysteine-conjugate-acetaminophen [extracellular] | several | - | - | 1026559, 11215692
GLYitr | glycine [endoplasmic reticulum] ⇌ glycine [cytosol] | several | - | - | -
alternative pathway for formation of AM19 from AM1 in hepatocytes | H+ + NADPH + O2 + AM1 (cyclosporine) → H2O + NADP+ + AM19 (cyclosporine) | endoplasmic reticulum | 1.14.13.-, 1.14.14.1 | ENSLAFG00000025597 or LOC100677295 | 8595701
AM19CSitr | AM19 (cyclosporine) [endoplasmic reticulum] ⇌ AM19 (cyclosporine) [cytosol] | several | - | - | -
efflux of AM19-cyclosporine into bile | ATP [cytosol] + H2O [cytosol] + AM19 (cyclosporine) [cytosol] → ADP [cytosol] + H+ [cytosol] + Pi [cytosol] + AM19 (cyclosporine) [extracellular] | several | - | - | 8361996, 8595701, 3276417, 1788988
efflux of AM19-cyclosporine into hepatic vein | AM19 (cyclosporine) [cytosol] ⇌ AM19 (cyclosporine) [extracellular] | several | - | - | 8361996, 8595701, 3276417, 1788988
oxidation of AM9 to AM19 (cyclosporine) in hepatocytes | H+ + NADPH + O2 + AM9 (cyclosporine) → H2O + NADP+ + AM19 (cyclosporine) | endoplasmic reticulum | - | - | 8361996, 2568911, 10503812
demethylation of AM1A to AM1A4N in hepatocytes | H+ + SAH + AM1A (cyclosporine) → SAM + AM1A4N (cyclosporine) | cytosol | - | - | 8361996, 2568911, 10503812
efflux of AM1A4N-cyclosporine into bile | ATP [cytosol] + H2O [cytosol] + AM1A4N (cyclosporine) [cytosol] → ADP [cytosol] + H+ [cytosol] + Pi [cytosol] + AM1A4N (cyclosporine) [extracellular] | several | - | - | 1788988, 8361996, 8595701, 3276417
oxidation of AM1c to AM1Ac in hepatocytes (alternative mechanism) | O2 + AM1c (cyclosporine) → H+ + H2O + AM1Ac (cyclosporine) | endoplasmic reticulum | - | - | 8595701, 8361996
formation of AM1A-cyclosporine in hepatocytes | NADPH + O2 + AM1AL (cyclosporine) → H2O + NADP+ + AM1A (cyclosporine) | endoplasmic reticulum | - | - | 8361996, 2568911, 10503812
AM1ACSitr | AM1A (cyclosporine) [endoplasmic reticulum] ⇌ AM1A (cyclosporine) [cytosol] | several | - | - | -
efflux of AM1A-cyclosporine into bile | ATP [cytosol] + H2O [cytosol] + AM1A (cyclosporine) [cytosol] → ADP [cytosol] + H+ [cytosol] + Pi [cytosol] + AM1A (cyclosporine) [extracellular] | several | - | - | 8361996, 8595701, 3276417, 1788988
efflux of AM1A (cyclosporine) into portal blood | AM1A (cyclosporine) [cytosol] ⇌ AM1A (cyclosporine) [extracellular] | several | - | - | 8849485, 1389941, 8361996, 8595701
formation of AM1AL-cyclosporine in hepatocytes | NADP+ + AM1 (cyclosporine) → H+ + NADPH + AM1AL (cyclosporine) | cytosol | - | - | 8361996, 2568911, 10503812
efflux of AM1AL-cyclosporine into bile | ATP [cytosol] + H2O [cytosol] + AM1AL (cyclosporine) [cytosol] → ADP [cytosol] + H+ [cytosol] + Pi [cytosol] + AM1AL (cyclosporine) [extracellular] | several | - | - | 1788988, 8361996, 8595701, 3276417
efflux of AM1AL (cyclosporine) into portal blood | AM1AL (cyclosporine) [cytosol] ⇌ AM1AL (cyclosporine) [extracellular] | several | - | - | 8849485, 1389941, 8361996, 8595701
AM1ALCSitr | AM1AL (cyclosporine) [cytosol] ⇌ AM1AL (cyclosporine) [endoplasmic reticulum] | several | - | - | -
demethylation of AM1c9 to AM1c4N9 in hepatocytes (alternative mechanism) | H+ + SAH + AM1c9 (cyclosporine) → SAM + AM1c4N9 (cyclosporine) | cytosol | - | - | 8595701, 8361996
efflux of AM1c4N9-cyclosporine into bile | ATP [cytosol] + H2O [cytosol] + AM1c4N9 (cyclosporine) [cytosol] → ADP [cytosol] + H+ [cytosol] + Pi [cytosol] + AM1c4N9 (cyclosporine) [extracellular] | several | - | - | 1788988, 8361996, 8595701, 3276417
oxidation of AM1c to AM1c9 in hepatocytes (alternative mechanism) | H+ + NADPH + O2 + AM1c (cyclosporine) → H2O + NADP+ + AM1c9 (cyclosporine) | endoplasmic reticulum | - | - | 8595701, 8361996
AM1C9CSitr | AM1c9 (cyclosporine) [endoplasmic reticulum] ⇌ AM1c9 (cyclosporine) [cytosol] | several | - | - | -
efflux of AM1c9-cyclosporine into bile | ATP [cytosol] + H2O [cytosol] + AM1c9 (cyclosporine) [cytosol] → ADP [cytosol] + H+ [cytosol] + Pi [cytosol] + AM1c9 (cyclosporine) [extracellular] | several | - | - | 8361996, 8595701, 3276417, 1788988
efflux of AM1c9-cyclosporine into hepatic vein | AM1c9 (cyclosporine) [cytosol] ⇌ AM1c9 (cyclosporine) [extracellular] | several | - | - | 8361996, 8595701, 3276417, 1788988
oxidation of cyclosporine to AM1c in hepatocytes | H+ + NADPH + O2 + cyclosporine → H2O + NADP+ + AM1c (cyclosporine) | endoplasmic reticulum | - | - | 8361996, 2568911, 10503812
glucuronidation of AM1c in hepatocytes | UDP-glucuronate + AM1c (cyclosporine) → H+ + UDP + AM1c-glucuronide (cyclosporine) | endoplasmic reticulum | - | - | 8361996
AM1CCSitr | AM1c (cyclosporine) [endoplasmic reticulum] ⇌ AM1c (cyclosporine) [cytosol] | several | - | - | -
efflux of AM1c-cyclosporine into bile | ATP [cytosol] + H2O [cytosol] + AM1c (cyclosporine) [cytosol] → ADP [cytosol] + H+ [cytosol] + Pi [cytosol] + AM1c (cyclosporine) [extracellular] | several | - | - | 8361996, 8595701, 3276417, 1788988
efflux of AM1c-cyclosporine into hepatic vein | AM1c (cyclosporine) [cytosol] ⇌ AM1c (cyclosporine) [extracellular] | several | - | - | 8361996, 8595701, 3276417, 1788988
oxidation of cyclosporine to AM1 in hepatocytes | H+ + NADPH + O2 + cyclosporine → H2O + NADP+ + AM1 (cyclosporine) | endoplasmic reticulum | 1.14.13.-, 1.14.14.1 | ENSLAFG00000025597 or LOC100677295 | 8361996, 2568911, 10503812
AM1CSAitr | AM1 (cyclosporine) [endoplasmic reticulum] ⇌ AM1 (cyclosporine) [cytosol] | several | - | - | -
efflux of AM1 (cyclosporine) into portal blood | AM1 (cyclosporine) [cytosol] ⇌ AM1 (cyclosporine) [extracellular] | several | - | - | 8849485, 1389941, 8361996, 8595701
efflux of AM1-cyclosporine into bile | ATP [cytosol] + H2O [cytosol] + AM1 (cyclosporine) [cytosol] → ADP [cytosol] + H+ [cytosol] + Pi [cytosol] + AM1 (cyclosporine) [extracellular] | several | - | - | 8361996, 8595701, 3276417, 1788988
demethylation of AM9 to AM4N9 in hepatocytes | H+ + SAH + AM9 (cyclosporine) → SAM + AM4N9 (cyclosporine) | cytosol | - | - | 8361996, 2568911, 10503812
efflux of AM4N9-cyclosporine into hepatic vein | AM4N9 (cyclosporine) [cytosol] ⇌ AM4N9 (cyclosporine) [extracellular] | several | - | - | 8361996, 8595701, 3276417, 1788988
efflux of AM4N9-cyclosporine into bile | ATP [cytosol] + H2O [cytosol] + AM4N9 (cyclosporine) [cytosol] → ADP [cytosol] + H+ [cytosol] + Pi [cytosol] + AM4N9 (cyclosporine) [extracellular] | several | - | - | 8361996, 8595701, 3276417, 1788988
AM4N9CSitr | AM4N9 (cyclosporine) [endoplasmic reticulum] ⇌ AM4N9 (cyclosporine) [cytosol] | several | - | - | -
oxidation of AM4N to AM4N9 in hepatocytes | H+ + NADPH + O2 + AM4N (cyclosporine) → H2O + NADP+ + AM4N9 (cyclosporine) | endoplasmic reticulum | - | - | 8361996, 2568911, 10503812
demethylation of cyclosporine to AM4N in hepatocytes | H+ + SAH + cyclosporine → SAM + AM4N (cyclosporine) | cytosol | - | - | 8361996, 2568911, 10503812
efflux of AM4N-cyclosporine into bile | ATP [cytosol] + H2O [cytosol] + AM4N (cyclosporine) [cytosol] → ADP [cytosol] + H+ [cytosol] + Pi [cytosol] + AM4N (cyclosporine) [extracellular] | several | - | - | 8361996, 8595701, 3276417, 1788988
efflux of AM4N (cyclosporine) into portal blood | AM4N (cyclosporine) [cytosol] ⇌ AM4N (cyclosporine) [extracellular] | several | - | - | 8849485, 1389941, 8361996, 8595701
AM4NCSitr | AM4N (cyclosporine) [cytosol] ⇌ AM4N (cyclosporine) [endoplasmic reticulum] | several | - | - | -
oxidation of cyclosporine to AM9 in hepatocytes | H+ + NADPH + O2 + cyclosporine → H2O + NADP+ + AM9 (cyclosporine) | endoplasmic reticulum | 1.14.13.-, 1.14.14.1 | ENSLAFG00000025597 or LOC100677295 | 8361996, 2568911, 10503812
AM9CSAitr | AM9 (cyclosporine) [endoplasmic reticulum] ⇌ AM9 (cyclosporine) [cytosol] | several | - | - | -
efflux of AM9-cyclosporine into bile | ATP [cytosol] + H2O [cytosol] + AM9 (cyclosporine) [cytosol] → ADP [cytosol] + H+ [cytosol] + Pi [cytosol] + AM9 (cyclosporine) [extracellular] | several | - | - | 8361996, 8595701, 3276417, 1788988
efflux of AM9 (cyclosporine) into portal blood | AM9 (cyclosporine) [cytosol] ⇌ AM9 (cyclosporine) [extracellular] | several | - | - | 8849485, 1389941, 8361996, 8595701
demethylation of cerivastatin-M23 to M24 in hepatocytes | 2 H+ + NADPH + O2 + SAH + cerivastatin-M23 → H2O2 + NADP+ + SAM + cerivastatin-M24 | endoplasmic reticulum | 1.14.14.1, 1.14.13.- | ENSLAFG00000025597 or LOC100677295 | 10976657, 12433802, 9172950, 20739906, 9804052, 11129127
beta-glucuronidase of cerivastatin-M23-glucuronide to M23 form | H2O + cerivastatin-M23-glucuronide → glucuronate + cerivastatin-M23 | endoplasmic reticulum | 3.2.1.31 | GUSB | 9172950, 11950779, 15801541
glucuronidation of cerivastatin-M23 | UDP-glucuronate + cerivastatin-M23 → H+ + UDP + cerivastatin-M23-glucuronide | endoplasmic reticulum | 2.4.1.17 | ENSLAFG00000026824 or ENSLAFG00000028960 or ENSLAFG00000031174 | 9172950, 11950779, 15801541
spontaneous conversion of glucuronide to cerivastatin-M31 in hepatocytes | SAM + cerivastatin-M23-glucuronide → glucuronate + H+ + SAH + cerivastatin-M31 | endoplasmic reticulum | - | - | 9172950, 11950779, 15801541
uptake of cyclosporine by the enterocytes | cyclosporine [extracellular] ⇌ cyclosporine [cytosol] | several | - | - | 1540489
efflux of cyclosporine by P-gp from the enterocytes into lumen | ATP [cytosol] + H2O [cytosol] + cyclosporine [cytosol] → ADP [cytosol] + H+ [cytosol] + Pi [cytosol] + cyclosporine [extracellular] | several | 3.6.3.44 | ABCB1 | 20103563
CSAitr | cyclosporine [cytosol] ⇌ cyclosporine [endoplasmic reticulum] | several | - | - | -
excretion of dehydro-gliclazide into bile | ATP [cytosol] + H2O [cytosol] + dehydro-gliclazide [cytosol] → ADP [cytosol] + H+ [cytosol] + Pi [cytosol] + dehydro-gliclazide [extracellular] | several | - | - | 1794262
excretion of dehydro-gliclazide into hepatic vein | dehydro-gliclazide [cytosol] ⇌ dehydro-gliclazide [extracellular] | several | - | - | 8825191
dehydrogenation of gliclazide to dehydro-gliclazide in hepatocytes | NADP+ + Gliclazide → H+ + NADPH + dehydro-gliclazide | cytosol | - | - | 8825191
formation of epoxy derivative of tacrolimus in hepatocytes | 3 H+ + O2 + 3 SAH + Tacrolimus → 3 SAM + 31-O-Desmethyl,19-Hydroxy,37, 39-Epoxy-tacrolimus | endoplasmic reticulum | - | - | 12190331, 7536652, 17965516, 16501005
excretion of gliclazide into bile | ATP [cytosol] + H2O [cytosol] + Gliclazide [cytosol] → ADP [cytosol] + H+ [cytosol] + Pi [cytosol] + Gliclazide [extracellular] | several | - | - | 1794262
uptake of gliclazide into enterocytes | Gliclazide [extracellular] ⇌ Gliclazide [cytosol] | several | - | - | 18844675, 1794262
GLZitr | Gliclazide [cytosol] ⇌ Gliclazide [endoplasmic reticulum] | several | - | - | -
reconversion of open acid form to lactone form of lovastatin | ATP + lovastatin-hydroxyacid form → AMP + PPi + lovastatin lactone form | cytosol | - | - | 11560866, 7905377, 11950779
conversion of pro-durg lovastatin to active hydroxyacid form in hepatocytes | H2O + lovastatin lactone form → H+ + lovastatin-hydroxyacid form | cytosol | 3.1.1.2 | PON3 | 9929499, 15772423, 1929403
efflux of lovastatin acid by P-gp from the enterocytes into lumen | ATP [cytosol] + H2O [cytosol] + lovastatin-hydroxyacid form [cytosol] → ADP [cytosol] + H+ [cytosol] + Pi [cytosol] + lovastatin-hydroxyacid form [extracellular] | several | 3.6.3.44 | ABCB1 | 20103563
LVSTACIDitr | lovastatin-hydroxyacid form [cytosol] ⇌ lovastatin-hydroxyacid form [endoplasmic reticulum] | several | - | - | -
hydroxylation of lovastatin-hydroxyacid form to 6-beta-hydroxy-lovastatin-acid form | H+ + NADPH + O2 + lovastatin-hydroxyacid form → H2O + NADP+ + 6'-beta-hydroxy-lovastatin-acid form | endoplasmic reticulum | 1.14.13.-, 1.14.14.1 | ENSLAFG00000025597 or LOC100677295 | 15998357
hydroxylation of lovastatin-hydroxyacid form to 6-beta-hydroxy-lovastatin-acid form | H+ + NADPH + O2 + lovastatin-hydroxyacid form → 2 H2O + NADP+ + 6'-exomethylene-lovastatin-acid form | endoplasmic reticulum | 1.14.13.-, 1.14.14.1 | ENSLAFG00000025597 or LOC100677295 | 15998357
efflux of lovastatin lactone by P-gp from the enterocytes into lumen | ATP [cytosol] + H2O [cytosol] + lovastatin lactone form [cytosol] → ADP [cytosol] + H+ [cytosol] + Pi [cytosol] + lovastatin lactone form [extracellular] | several | 3.6.3.44 | ABCB1 | 20103563
uptake of lovastatin by enterocytes | lovastatin lactone form [extracellular] ⇌ lovastatin lactone form [cytosol] | several | - | - | 16714062
LVSTitr | lovastatin lactone form [cytosol] ⇌ lovastatin lactone form [endoplasmic reticulum] | several | - | - | -
oxidation of lovastatin to 3-hydroxy-lovastatin in hepatocytes | H+ + NADPH + O2 + lovastatin lactone form → H2O + NADP+ + 3''-hydroxy-lovastatin lactone form | endoplasmic reticulum | 1.14.13.-, 1.14.14.1 | ENSLAFG00000025597 or LOC100677295 | 1929403, 15998357, 11029845
3HLVSTitr | 3''-hydroxy-lovastatin lactone form [endoplasmic reticulum] ⇌ 3''-hydroxy-lovastatin lactone form [cytosol] | several | - | - | -
oxidation of lovastatin to 6-beta-hydroxy-lovastatin in hepatocytes | H+ + NADPH + O2 + lovastatin lactone form → H2O + NADP+ + 6'-beta-hydroxy-lovastatin lactone form | endoplasmic reticulum | 1.14.13.-, 1.14.14.1 | ENSLAFG00000025597 or LOC100677295 | 1929403, 15998357, 11029845
oxidation of lovastatin to 6-exomethylene-lovastatin in hepatocytes | H+ + NADPH + O2 + lovastatin lactone form → 2 H2O + NADP+ + 6'-exomethylene-lovastatin lactone form | endoplasmic reticulum | 1.14.13.-, 1.14.14.1 | ENSLAFG00000025597 or LOC100677295 | 1929403, 15998357, 11029845
efflux of midazolam-glucuronide into hepatic vein | Midazolam-glucuronide [cytosol] ⇌ Midazolam-glucuronide [extracellular] | several | - | - | 18256203, 7199324
uptake of midazolam by enterocytes | Midazolam [extracellular] ⇌ Midazolam [cytosol] | several | - | - | 17498391
efflux of midazolam by P-gp from the enterocytes into lumen | ATP [cytosol] + H2O [cytosol] + Midazolam [cytosol] → ADP [cytosol] + H+ [cytosol] + Pi [cytosol] + Midazolam [extracellular] | several | 3.6.3.44 | ABCB1 | 12751631
MDZitr | Midazolam [cytosol] ⇌ Midazolam [endoplasmic reticulum] | several | - | - | -
MDZGLChr | UDP-glucuronate + Midazolam → UDP + Midazolam-glucuronide | endoplasmic reticulum | - | - | -
MDZGLCitr | Midazolam-glucuronide [endoplasmic reticulum] ⇌ Midazolam-glucuronide [cytosol] | several | - | - | -
uptake of tacrolimus by enterocytes | Tacrolimus [extracellular] ⇌ Tacrolimus [cytosol] | several | - | - | 12676880
efflux of tacrolimus into intestinal lumen by P-gp | ATP [cytosol] + H2O [cytosol] + Tacrolimus [cytosol] → ADP [cytosol] + H+ [cytosol] + Pi [cytosol] + Tacrolimus [extracellular] | several | - | ABCB1 | 12190331, 12676880
TACRitr | Tacrolimus [cytosol] ⇌ Tacrolimus [endoplasmic reticulum] | several | - | - | -

Subsystem: Drug metabolism